Retinol metabolism in Phaetusa simplex

Class: Cofactor metabolism. Proteins placed by automatic annotation (unreviewed entries).

Member: NADP-retinol dehydrogenase (EC 1.1.1.300). Genes: Rdh10 (PHASIM_R00923, A0A7L4AYN3)
  all-trans-retinol + NADP(+) = all-trans-retinal + NADPH + H(+) [RHEA:25033]
